Galactose metabolism in Mycobacterium conspicuum

Class: Carbohydrate metabolism. Proteins placed by automatic annotation (unreviewed entries).

Member: UDP-glucose--hexose-1-phosphate uridylyltransferase (EC 2.7.7.12). Genes: galT (MCNS_05050, A0A7I7Y8R4)
  alpha-D-galactose 1-phosphate + UDP-alpha-D-glucose = alpha-D-glucose 1-phosphate + UDP-alpha-D-galactose [RHEA:13989]
